# Fatty acid biosynthesis - Streptomyces vinaceus
KEGG pathway svn00061
Organism: Streptomyces vinaceus (Prokaryotes > Bacteria > Actinomycetota > Streptomyces)
Derived from the reference map by orthology, which does not show that the pathway is active here.
Class: Metabolism > Lipid metabolism

## Fatty acid biosynthesis, initiation (module M00082, partly present)
1. Acetyl-CoA <=> Malonyl-CoA. ATP + Acetyl-CoA + HCO3- <=> ADP + Orthophosphate + Malonyl-CoA (R00742, EC 6.4.1.2). Catalysed by acetyl-CoA/propionyl-CoA/long-chain acyl-CoA carboxylase, biotin carboxylase, biotin carboxyl carrier protein: CP980_12865.
2. Malonyl-CoA => Malonyl-[acyl-carrier protein]. Malonyl-CoA + Acyl-carrier protein <=> CoA + Malonyl-[acyl-carrier protein] (R01626, EC 2.3.1.39). Catalysed by [acyl-carrier-protein] S-malonyltransferase: CP980_22995.
3. From the substrate of step 1: Acetyl-CoA => Acetyl-[acyl-carrier protein]. Reaction R01624. No gene is listed for this step.
4. Acetyl-[acyl-carrier protein] + Malonyl-[acyl-carrier protein] => Acetoacetyl-[acp]. Acetyl-[acyl-carrier protein] + Malonyl-[acyl-carrier protein] <=> Acetoacetyl-[acp] + CO2 + Acyl-carrier protein (R04355, EC 2.3.1.179). Catalysed by 3-oxoacyl-[acyl-carrier-protein] synthase II: CP980_02570, CP980_22980.
Alternative to steps 3-4: Acetyl-CoA + Malonyl-[acyl-carrier protein] => Acetoacetyl-[acp]. Acetyl-CoA + Malonyl-[acyl-carrier protein] <=> Acetoacetyl-[acp] + CoA + CO2 (R10707, EC 2.3.1.180). Catalysed by 3-oxoacyl-[acyl-carrier-protein] synthase III: CP980_02585, CP980_06230, CP980_10900, CP980_22990.

## Further reactions
Acetoacetyl-[acp] <=> (3R)-3-Hydroxybutanoyl-[acyl-carrier protein]. (3R)-3-Hydroxybutanoyl-[acyl-carrier protein] + NADP+ <=> Acetoacetyl-[acp] + NADPH + H+ (R04533, EC 1.1.1.100). Catalysed by 3-oxoacyl-[acyl-carrier protein] reductase: CP980_06765, CP980_08820, CP980_22055, CP980_25595, fabG (CP980_25710), CP980_28195.
But-2-enoyl-[acyl-carrier protein] <=> Butyryl-[acp]. Butyryl-[acp] + NAD+ <=> But-2-enoyl-[acyl-carrier protein] + NADH + H+ (R04429, EC 1.3.1.9). Catalysed by enoyl-[acyl-carrier protein] reductase / trans-2-enoyl-CoA reductase (NAD+): fabV (CP980_31775).
Butyryl-[acp] + Malonyl-[acyl-carrier protein] => 3-Oxohexanoyl-[acp]. Butyryl-[acp] + Malonyl-[acyl-carrier protein] <=> 3-Oxohexanoyl-[acp] + CO2 + Acyl-carrier protein (R04952, EC 2.3.1.179). Catalysed by 3-oxoacyl-[acyl-carrier-protein] synthase II: CP980_02570, CP980_22980.
3-Oxohexanoyl-[acp] <=> (3R)-3-Hydroxyhexanoyl-[acyl-carrier protein]. (3R)-3-Hydroxyhexanoyl-[acyl-carrier protein] + NADP+ <=> 3-Oxohexanoyl-[acp] + NADPH + H+ (R04953, EC 1.1.1.100). Catalysed by 3-oxoacyl-[acyl-carrier protein] reductase: CP980_06765, CP980_08820, CP980_22055, CP980_25595, fabG, CP980_28195.
trans-Hex-2-enoyl-[acp] <=> Hexanoyl-[acp]. Hexanoyl-[acp] + NAD+ <=> trans-Hex-2-enoyl-[acp] + NADH + H+ (R04955, EC 1.3.1.9). Catalysed by enoyl-[acyl-carrier protein] reductase / trans-2-enoyl-CoA reductase (NAD+): fabV.
Hexanoyl-[acp] + Malonyl-[acyl-carrier protein] => 3-Oxooctanoyl-[acp]. Hexanoyl-[acp] + Malonyl-[acyl-carrier protein] <=> 3-Oxooctanoyl-[acp] + CO2 + Acyl-carrier protein (R04957, EC 2.3.1.179). Catalysed by 3-oxoacyl-[acyl-carrier-protein] synthase II: CP980_02570, CP980_22980.
3-Oxooctanoyl-[acp] <=> (3R)-3-Hydroxyoctanoyl-[acyl-carrier protein]. (3R)-3-Hydroxyoctanoyl-[acyl-carrier protein] + NADP+ <=> 3-Oxooctanoyl-[acp] + NADPH + H+ (R04536, EC 1.1.1.100). Catalysed by 3-oxoacyl-[acyl-carrier protein] reductase: CP980_06765, CP980_08820, CP980_22055, CP980_25595, fabG, CP980_28195.
trans-Oct-2-enoyl-[acp] <=> Octanoyl-[acp]. Octanoyl-[acp] + NAD+ <=> trans-Oct-2-enoyl-[acp] + NADH + H+ (R04958, EC 1.3.1.9). Catalysed by enoyl-[acyl-carrier protein] reductase / trans-2-enoyl-CoA reductase (NAD+): fabV.
Octanoyl-[acp] + Malonyl-[acyl-carrier protein] => 3-Oxodecanoyl-[acp]. Octanoyl-[acp] + Malonyl-[acyl-carrier protein] <=> 3-Oxodecanoyl-[acp] + CO2 + Acyl-carrier protein (R04960, EC 2.3.1.179). Catalysed by 3-oxoacyl-[acyl-carrier-protein] synthase II: CP980_02570, CP980_22980.
3-Oxodecanoyl-[acp] <=> (3R)-3-Hydroxydecanoyl-[acyl-carrier protein]. (3R)-3-Hydroxydecanoyl-[acyl-carrier protein] + NADP+ <=> 3-Oxodecanoyl-[acp] + NADPH (R04534, EC 1.1.1.100). Catalysed by 3-oxoacyl-[acyl-carrier protein] reductase: CP980_06765, CP980_08820, CP980_22055, CP980_25595, fabG, CP980_28195.
trans-Dec-2-enoyl-[acp] <=> Decanoyl-[acp]. Decanoyl-[acp] + NAD+ <=> trans-Dec-2-enoyl-[acp] + NADH + H+ (R04961, EC 1.3.1.9). Catalysed by enoyl-[acyl-carrier protein] reductase / trans-2-enoyl-CoA reductase (NAD+): fabV.
Decanoyl-[acp] + Malonyl-[acyl-carrier protein] => 3-Oxododecanoyl-[acp]. Decanoyl-[acp] + Malonyl-[acyl-carrier protein] <=> 3-Oxododecanoyl-[acp] + CO2 + Acyl-carrier protein (R04963, EC 2.3.1.179). Catalysed by 3-oxoacyl-[acyl-carrier-protein] synthase II: CP980_02570, CP980_22980.
3-Oxododecanoyl-[acp] <=> (3R)-3-Hydroxydodecanoyl-[acyl-carrier protein]. (3R)-3-Hydroxydodecanoyl-[acyl-carrier protein] + NADP+ <=> 3-Oxododecanoyl-[acp] + NADPH + H+ (R04964, EC 1.1.1.100). Catalysed by 3-oxoacyl-[acyl-carrier protein] reductase: CP980_06765, CP980_08820, CP980_22055, CP980_25595, fabG, CP980_28195.
trans-Dodec-2-enoyl-[acp] <=> Dodecanoyl-[acyl-carrier protein]. Dodecanoyl-[acyl-carrier protein] + NAD+ <=> trans-Dodec-2-enoyl-[acp] + NADH + H+ (R04724, EC 1.3.1.9). Catalysed by enoyl-[acyl-carrier protein] reductase / trans-2-enoyl-CoA reductase (NAD+): fabV.
Dodecanoyl-[acyl-carrier protein] + Malonyl-[acyl-carrier protein] => 3-Oxotetradecanoyl-[acp]. Dodecanoyl-[acyl-carrier protein] + Malonyl-[acyl-carrier protein] <=> 3-Oxotetradecanoyl-[acp] + CO2 + Acyl-carrier protein (R04726, EC 2.3.1.179). Catalysed by 3-oxoacyl-[acyl-carrier-protein] synthase II: CP980_02570, CP980_22980.
3-Oxotetradecanoyl-[acp] <=> (3R)-3-Hydroxytetradecanoyl-[acyl-carrier protein]. (3R)-3-Hydroxytetradecanoyl-[acyl-carrier protein] + NADP+ <=> 3-Oxotetradecanoyl-[acp] + NADPH + H+ (R04566, EC 1.1.1.100). Catalysed by 3-oxoacyl-[acyl-carrier protein] reductase: CP980_06765, CP980_08820, CP980_22055, CP980_25595, fabG, CP980_28195.
trans-Tetradec-2-enoyl-[acp] <=> Tetradecanoyl-[acp]. Tetradecanoyl-[acp] + NAD+ <=> trans-Tetradec-2-enoyl-[acp] + NADH + H+ (R04966, EC 1.3.1.9). Catalysed by enoyl-[acyl-carrier protein] reductase / trans-2-enoyl-CoA reductase (NAD+): fabV.
Tetradecanoyl-[acp] + Malonyl-[acyl-carrier protein] => 3-Oxohexadecanoyl-[acp]. Tetradecanoyl-[acp] + Malonyl-[acyl-carrier protein] <=> 3-Oxohexadecanoyl-[acp] + CO2 + Acyl-carrier protein (R04968, EC 2.3.1.179). Catalysed by 3-oxoacyl-[acyl-carrier-protein] synthase II: CP980_02570, CP980_22980.
3-Oxohexadecanoyl-[acp] <=> (3R)-3-Hydroxypalmitoyl-[acyl-carrier protein]. (3R)-3-Hydroxypalmitoyl-[acyl-carrier protein] + NADP+ <=> 3-Oxohexadecanoyl-[acp] + NADPH + H+ (R04543, EC 1.1.1.100). Catalysed by 3-oxoacyl-[acyl-carrier protein] reductase: CP980_06765, CP980_08820, CP980_22055, CP980_25595, fabG, CP980_28195.
trans-Hexadec-2-enoyl-[acp] <=> Hexadecanoyl-[acp]. Hexadecanoyl-[acp] + NAD+ <=> trans-Hexadec-2-enoyl-[acp] + NADH + H+ (R04969, EC 1.3.1.9). Catalysed by enoyl-[acyl-carrier protein] reductase / trans-2-enoyl-CoA reductase (NAD+): fabV.
Hexadecanoic acid => Palmitoyl-CoA. ATP + Hexadecanoic acid + CoA <=> AMP + Palmitoyl-CoA + Diphosphate (R01280, EC 6.2.1.3). Catalysed by long-chain-fatty-acid---CoA ligase: CP980_06250, CP980_14470, CP980_14500, CP980_22440, CP980_24180, CP980_26290, CP980_29875.
Acyl-[acyl-carrier protein] + Malonyl-[acyl-carrier protein] => 3-Oxoacyl-[acyl-carrier protein]. Acyl-[acyl-carrier protein] + Malonyl-[acyl-carrier protein] <=> 3-Oxoacyl-[acyl-carrier protein] + CO2 + Acyl-carrier protein (R02768, EC 2.3.1.179). Catalysed by 3-oxoacyl-[acyl-carrier-protein] synthase II: CP980_02570, CP980_22980.
3-Oxoacyl-[acyl-carrier protein] <=> (3R)-3-Hydroxyacyl-[acyl-carrier protein]. (3R)-3-Hydroxyacyl-[acyl-carrier protein] + NADP+ <=> 3-Oxoacyl-[acyl-carrier protein] + NADPH + H+ (R02767, EC 1.1.1.100). Catalysed by 3-oxoacyl-[acyl-carrier protein] reductase: CP980_06765, CP980_08820, CP980_22055, CP980_25595, fabG, CP980_28195.
trans-2,3-Dehydroacyl-[acyl-carrier protein] <=> Acyl-[acyl-carrier protein]. Acyl-[acyl-carrier protein] + NAD+ <=> trans-2,3-Dehydroacyl-[acyl-carrier protein] + NADH + H+ (R01403, EC 1.3.1.9). Catalysed by enoyl-[acyl-carrier protein] reductase / trans-2-enoyl-CoA reductase (NAD+): fabV.
Hexadecanoyl-[acp] + Malonyl-[acyl-carrier protein] => 3-Oxostearoyl-[acp]. Hexadecanoyl-[acp] + Malonyl-[acyl-carrier protein] <=> 3-Oxostearoyl-[acp] + Acyl-carrier protein + CO2 (R07762, EC 2.3.1.179). Catalysed by 3-oxoacyl-[acyl-carrier-protein] synthase II: CP980_02570, CP980_22980.
3-Oxostearoyl-[acp] <=> (3R)-3-Hydroxyoctadecanoyl-[acyl-carrier protein]. 3-Oxostearoyl-[acp] + NADPH + H+ <=> (3R)-3-Hydroxyoctadecanoyl-[acyl-carrier protein] + NADP+ (R07763, EC 1.1.1.100). Catalysed by 3-oxoacyl-[acyl-carrier protein] reductase: CP980_06765, CP980_08820, CP980_22055, CP980_25595, fabG, CP980_28195.
Octadecanoyl-[acyl-carrier protein] => Oleoyl-[acyl-carrier protein]. Octadecanoyl-[acyl-carrier protein] + 2 Reduced ferredoxin + Oxygen + 2 H+ <=> Oleoyl-[acyl-carrier protein] + 2 Oxidized ferredoxin + 2 H2O (R03370, EC 1.14.19.2). Catalysed by acyl-[acyl-carrier protein] desaturase: CP980_06100.
Hexadecanoyl-[acp] => Hexadecenoyl-[acyl-carrier protein]. Hexadecanoyl-[acp] + 2 Reduced ferredoxin + Oxygen + 2 H+ <=> Hexadecenoyl-[acyl-carrier protein] + 2 Oxidized ferredoxin + 2 H2O (R08161, EC 1.14.19.2). Catalysed by acyl-[acyl-carrier protein] desaturase: CP980_06100.
Long-chain fatty acid => Long-chain acyl-CoA. ATP + Long-chain fatty acid + CoA <=> AMP + Diphosphate + Long-chain acyl-CoA (R00390, EC 6.2.1.3). Catalysed by long-chain-fatty-acid---CoA ligase: CP980_06250, CP980_14470, CP980_14500, CP980_22440, CP980_24180, CP980_26290, CP980_29875.

## Other genes on the map
CP980_02575: acyl carrier protein [K02078]
CP980_02750: acyl carrier protein [K02078]
CP980_22985: acyl carrier protein [K02078]
CP980_24820: SDR family oxidoreductase [K28220; EC 1.1.-.-]

## Modules complete in this genome
beta-Oxidation, acyl-CoA synthesis (M00086)
